EMBL GEMs Rubrivivax gelatinosus IL144: Carbohydrates and related molecules
Organism: Rubrivivax gelatinosus IL144
7 reactions and 2 genes.
The model file names no subsystems; reactions are grouped by the subsystem or pathway that their identifiers have in BiGG, VMH, KEGG or MetaCyc, so a group may be only a fragment of its pathway.

reaction | equation | compartment | EC | gene rule | PMID
Aldehyde dehydrogenase  aminoacetaldehyde  NAD | H2O + NAD+ + Aminoacetaldehyde → Glycine + H+ + NADH | cytosol | - | - | -
Aldehyde dehydrogenase  hexanal  NAD | H2O + NAD+ + Hexanal → 2 H+ + Hexanoate (n-C6:0) + NADH | cytosol | 1.2.1.3, 1.2.1.36, 1.2.1.48 | - | -
FORAMD | H2O + Formamide → Formate + Ammonium | cytosol | 3.5.1.49 | WP_014428941.1 | -
Glyoxalate carboligase | 2 Glyoxylate + H+ → CO2 + 2 Hydroxy 3 oxopropanoate | cytosol | 4.1.1.47 | - | -
2 hydroxy 3 oxopropionate reductase  NAD | (R)-Glycerate + NAD+ ⇌ H+ + NADH + 2 Hydroxy 3 oxopropanoate | cytosol | 1.1.1, 1.1.1.60 | WP_014426313.1 | -
Inositol catabolic reactions  lumped | ATP + 2-Inosose → ADP + Dihydroxyacetone phosphate + 2 H+ + Malonate semialdehyde | cytosol | - | - | -
Methyl cis aconitase | 2-Methylcitrate ⇌ Methylisocitrate | cytosol | - | - | -

Genes: WP_014428941.1, WP_014426313.1